Pathway: Mismatch repair - Pseudescherichia vulneris
KEGG pathway pvj03430
Organism: Pseudescherichia vulneris (Prokaryotes > Bacteria > Enterobacteria > Pseudescherichia)
Derived from the reference map by orthology, which does not show that the pathway is active here.
Only part of this genome's gene assignments is listed here.
Class: Genetic Information Processing > Replication and repair

Genes
* sbcB (LMA04_19970): exodeoxyribonuclease I [K01141; EC 3.1.11.1]
* ligB (LMA04_12005): NAD-dependent DNA ligase LigB [K01972; EC 6.5.1.2]
* ligA (LMA04_18265): NAD-dependent DNA ligase LigA [K01972; EC 6.5.1.2]
* dnaE (LMA04_08175): DNA polymerase III subunit alpha [K02337; EC 2.7.7.7]
* dnaN (LMA04_12305): DNA polymerase III subunit beta [K02338; EC 2.7.7.7]
* holC (LMA04_14975): DNA polymerase III subunit chi [K02339; EC 2.7.7.7]
* holA (LMA04_06390): DNA polymerase III subunit delta [K02340; EC 2.7.7.7]
* holB (LMA04_04200): DNA polymerase III subunit delta' [K02341; EC 2.7.7.7]
* dnaQ (LMA04_08025): DNA polymerase III subunit epsilon [K02342; EC 2.7.7.7]
* dnaX (LMA04_07255): DNA polymerase III subunit gamma\/tau [K02343; EC 2.7.7.7]
* LMA04_15355: DNA polymerase III subunit psi [K02344; EC 2.7.7.7]
* LMA04_00210: DNA polymerase III subunit theta [K02345; EC 2.7.7.7]
* ssb1 (LMA04_14035): single-strand DNA-binding protein [K03111]
* mutS (LMA04_16595): DNA mismatch repair protein MutS [K03555]
* mutL (LMA04_14535): DNA mismatch repair protein MutL [K03572]
* mutH (LMA04_16250): DNA mismatch repair protein MutH [K03573]
* xseA (LMA04_17715): exodeoxyribonuclease VII large subunit [K03601; EC 3.1.11.6]
* xseB (LMA04_07560): exodeoxyribonuclease VII small subunit [K03602; EC 3.1.11.6]
* uvrD (LMA04_13280): DNA helicase II [K03657; EC 5.6.2.4]
* dam (LMA04_10900): adenine-specific DNA-methyltransferase [K06223; EC 2.1.1.72]
* LMA04_22330: Dam family site-specific DNA-(adenine-N6)-methyltransferase [K06223; EC 2.1.1.72]
* recJ (LMA04_15920): single-stranded-DNA-specific exonuclease [K07462; EC 3.1.-.-]
* exoX (LMA04_00205): exodeoxyribonuclease X [K10857; EC 3.1.11.-]
